Organism: Micromonas commoda
Source: MapMan bin assignment (PLAZA 5.0)

Genes assigned to this bin (1):
- MCO13G411

MapMan bin: Coenzyme metabolism > chlorophyll metabolism > chlorophyll biosynthesis > Mg-protoporphyrin IX monomethylester cyclase complex > catalytic component CRD1
Identifier: 7.13.1.3.1
Parent bin: Coenzyme metabolism > chlorophyll metabolism > chlorophyll biosynthesis > Mg-protoporphyrin IX monomethylester cyclase complex
